Peptidoglycan biosynthesis - Phyllobacterium pellucidum
KEGG pathway pped00550
Organism: Phyllobacterium pellucidum (Prokaryotes > Bacteria > Alphaproteobacteria > Phyllobacterium)
The steps and any description are KEGG's general ones. This genome's genes are matched to them by orthology.
Only part of this genome's gene assignments is listed here.
Class: Metabolism > Glycan biosynthesis and metabolism

Peptidoglycan is a macromolecule made of long aminosugar strands cross-linked by short peptides. It forms the cell wall in bacteria surrounding the cytoplasmic membrane. The glycan strands are typically comprised of repeating N-acetylglucosamine (GlcNAc) and N-acetylmuramic acid (MurNAc) disaccharides. Each MurNAc is linked to a peptide of three to five amino acid residues. Disaccharide subunits are first assembled on the cytoplasmic side of the bacterial membrane on a polyisoprenoid anchor (lipid I and II). Polymerization of disaccharide subunits by transglycosylases and cross-linking of glycan strands by transpeptidases occur on the other side of the membrane. Bacterial cell wall biosynthesis inhibitors form a major class of antibiotics.

## Reactions
  UDP-N-acetyl-alpha-D-glucosamine => UDP-N-acetyl-3-(1-carboxyvinyl)-D-glucosamine. Phosphoenolpyruvate + UDP-N-acetyl-alpha-D-glucosamine <=> UDP-N-acetyl-3-(1-carboxyvinyl)-D-glucosamine + Orthophosphate (R00660, EC 2.5.1.7). Catalysed by UDP-N-acetylglucosamine 1-carboxyvinyltransferase: murA (LLE51_005910).
  UDP-N-acetyl-3-(1-carboxyvinyl)-D-glucosamine => UDP-N-acetylmuramate. UDP-N-acetylmuramate + NAD+ <=> UDP-N-acetyl-3-(1-carboxyvinyl)-D-glucosamine + NADH + H+ (R03191, EC 1.3.1.98). Catalysed by UDP-N-acetylmuramate dehydrogenase: murB (LLE51_014580).
  UDP-N-acetylmuramoyl-L-alanine => UDP-N-acetylmuramoyl-L-alanyl-D-glutamate. ATP + UDP-N-acetylmuramoyl-L-alanine + D-Glutamate <=> ADP + Orthophosphate + UDP-N-acetylmuramoyl-L-alanyl-D-glutamate (R02783, EC 6.3.2.9). Catalysed by UDP-N-acetylmuramoylalanine--D-glutamate ligase: murD (LLE51_014600).
  UDPMurNAc(oyl-L-Ala-D-gamma-Glu-L-Lys-D-Ala-D-Ala) + di-trans,poly-cis-Undecaprenyl phosphate => MurAc(oyl-L-Ala-D-gamma-Glu-L-Lys-D-Ala-D-Ala)-diphospho-undecaprenol. UDPMurNAc(oyl-L-Ala-D-gamma-Glu-L-Lys-D-Ala-D-Ala) + di-trans,poly-cis-Undecaprenyl phosphate <=> UMP + MurAc(oyl-L-Ala-D-gamma-Glu-L-Lys-D-Ala-D-Ala)-diphospho-undecaprenol (R05629, EC 2.7.8.13). Catalysed by phospho-N-acetylmuramoyl-pentapeptide-transferase: mraY (LLE51_014605).
  MurAc(oyl-L-Ala-D-gamma-Glu-L-Lys-D-Ala-D-Ala)-diphospho-undecaprenol => Undecaprenyl-diphospho-N-acetylmuramoyl-(N-acetylglucosamine)-L-alanyl-gamma-D-glutamyl-L-lysyl-D-alanyl-D-alanine. MurAc(oyl-L-Ala-D-gamma-Glu-L-Lys-D-Ala-D-Ala)-diphospho-undecaprenol + UDP-N-acetyl-alpha-D-glucosamine <=> Undecaprenyl-diphospho-N-acetylmuramoyl-(N-acetylglucosamine)-L-alanyl-gamma-D-glutamyl-L-lysyl-D-alanyl-D-alanine + UDP (R05662, EC 2.4.1.227). Catalysed by UDP-N-acetylglucosamine--N-acetylmuramyl-(pentapeptide) pyrophosphoryl-undecaprenol N-acetylglucosamine transferase: murG (LLE51_014590).
  UDP-N-acetylmuramoyl-L-alanyl-D-glutamyl-6-carboxy-L-lysyl-D-alanyl-D-alanine + di-trans,poly-cis-Undecaprenyl phosphate => Undecaprenyl-diphospho-N-acetylmuramoyl-L-alanyl-D-glutamyl-meso-2,6-diaminopimeloyl-D-alanyl-D-alanine. UDP-N-acetylmuramoyl-L-alanyl-D-glutamyl-6-carboxy-L-lysyl-D-alanyl-D-alanine + di-trans,poly-cis-Undecaprenyl phosphate <=> UMP + Undecaprenyl-diphospho-N-acetylmuramoyl-L-alanyl-D-glutamyl-meso-2,6-diaminopimeloyl-D-alanyl-D-alanine (R05630, EC 2.7.8.13). Catalysed by phospho-N-acetylmuramoyl-pentapeptide-transferase: mraY.
  Undecaprenyl-diphospho-N-acetylmuramoyl-L-alanyl-D-glutamyl-meso-2,6-diaminopimeloyl-D-alanyl-D-alanine => Undecaprenyl-diphospho-N-acetylmuramoyl-(N-acetylglucosamine)-L-alanyl-D-glutamyl-meso-2,6-diaminopimeloyl-D-alanyl-D-alanine. Undecaprenyl-diphospho-N-acetylmuramoyl-L-alanyl-D-glutamyl-meso-2,6-diaminopimeloyl-D-alanyl-D-alanine + UDP-N-acetyl-alpha-D-glucosamine <=> Undecaprenyl-diphospho-N-acetylmuramoyl-(N-acetylglucosamine)-L-alanyl-D-glutamyl-meso-2,6-diaminopimeloyl-D-alanyl-D-alanine + UDP (R05032, EC 2.4.1.227). Catalysed by UDP-N-acetylglucosamine--N-acetylmuramyl-(pentapeptide) pyrophosphoryl-undecaprenol N-acetylglucosamine transferase: murG.
  UDP-N-acetyl-3-(1-carboxyvinyl)-D-glucosamine => UDP-N-acetylmuramate. UDP-N-acetylmuramate + NADP+ <=> UDP-N-acetyl-3-(1-carboxyvinyl)-D-glucosamine + NADPH + H+ (R03192, EC 1.3.1.98). Catalysed by UDP-N-acetylmuramate dehydrogenase: murB.

## Other genes on the map
  ftsW (LLE51_014595): peptidoglycan glycosyltransferase [K03588; EC 2.4.99.28]
  mtgA (LLE51_001405): peptidoglycan glycosyltransferase [K03814; EC 2.4.99.28]
  pbpC (LLE51_006730): penicillin-binding protein 1C [K05367; EC 2.4.99.28]
